# Fatty acid biosynthesis - Alcaligenes sp. NLF5-7
KEGG pathway alcn00061
Organism: Alcaligenes sp. NLF5-7 (Prokaryotes > Bacteria > Betaproteobacteria > Alcaligenes)
The steps and any description are KEGG's general ones. This genome's genes are matched to them by orthology.
Only part of this genome's gene assignments is listed here.
Class: Metabolism > Lipid metabolism

Fatty acid biosynthesis, elongation (module M00083, complete in this genome):
(1) Acetyl-[acyl-carrier protein] + Malonyl-[acyl-carrier protein] => Acetoacetyl-[acp]. Acetyl-[acyl-carrier protein] + Malonyl-[acyl-carrier protein] <=> Acetoacetyl-[acp] + CO2 + Acyl-carrier protein (R04355, EC 2.3.1.179). Catalysed by 3-oxoacyl-[acyl-carrier-protein] synthase II: fabF (MID00_14305).
(2) Acetoacetyl-[acp] <=> (3R)-3-Hydroxybutanoyl-[acyl-carrier protein]. Reaction R04533.
(3) (3R)-3-Hydroxybutanoyl-[acyl-carrier protein] <=> But-2-enoyl-[acyl-carrier protein]. (3R)-3-Hydroxybutanoyl-[acyl-carrier protein] <=> But-2-enoyl-[acyl-carrier protein] + H2O (R04428, EC 4.2.1.59). Catalysed by 3-hydroxyacyl-[acyl-carrier-protein] dehydratase: fabZ (MID00_17270).
(4) But-2-enoyl-[acyl-carrier protein] <=> Butyryl-[acp]. Butyryl-[acp] + NAD+ <=> But-2-enoyl-[acyl-carrier protein] + NADH + H+ (R04429, EC 1.3.1.9). Catalysed by enoyl-[acyl-carrier protein] reductase I: fabI (MID00_11615). Alternatively: Butyryl-[acp] + NADP+ <=> But-2-enoyl-[acyl-carrier protein] + NADPH + H+ (R04430, EC 1.3.1.10). Catalysed by enoyl-[acyl-carrier protein] reductase I: fabI.
(5) Butyryl-[acp] + Malonyl-[acyl-carrier protein] => 3-Oxohexanoyl-[acp]. Butyryl-[acp] + Malonyl-[acyl-carrier protein] <=> 3-Oxohexanoyl-[acp] + CO2 + Acyl-carrier protein (R04952, EC 2.3.1.179). Catalysed by 3-oxoacyl-[acyl-carrier-protein] synthase II: fabF.
(6) 3-Oxohexanoyl-[acp] <=> (3R)-3-Hydroxyhexanoyl-[acyl-carrier protein]. Reaction R04953.
(7) (3R)-3-Hydroxyhexanoyl-[acyl-carrier protein] <=> trans-Hex-2-enoyl-[acp]. (3R)-3-Hydroxyhexanoyl-[acyl-carrier protein] <=> trans-Hex-2-enoyl-[acp] + H2O (R04954, EC 4.2.1.59). Catalysed by 3-hydroxyacyl-[acyl-carrier-protein] dehydratase: fabZ.
(8) trans-Hex-2-enoyl-[acp] <=> Hexanoyl-[acp]. Hexanoyl-[acp] + NAD+ <=> trans-Hex-2-enoyl-[acp] + NADH + H+ (R04955, EC 1.3.1.9). Catalysed by enoyl-[acyl-carrier protein] reductase I: fabI. Alternatively: Hexanoyl-[acp] + NADP+ <=> trans-Hex-2-enoyl-[acp] + NADPH + H+ (R04956, EC 1.3.1.10). Catalysed by enoyl-[acyl-carrier protein] reductase I: fabI.
(9) Hexanoyl-[acp] + Malonyl-[acyl-carrier protein] => 3-Oxooctanoyl-[acp]. Hexanoyl-[acp] + Malonyl-[acyl-carrier protein] <=> 3-Oxooctanoyl-[acp] + CO2 + Acyl-carrier protein (R04957, EC 2.3.1.179). Catalysed by 3-oxoacyl-[acyl-carrier-protein] synthase II: fabF.
(10) 3-Oxooctanoyl-[acp] <=> (3R)-3-Hydroxyoctanoyl-[acyl-carrier protein]. Reaction R04536.
(11) (3R)-3-Hydroxyoctanoyl-[acyl-carrier protein] <=> trans-Oct-2-enoyl-[acp]. (3R)-3-Hydroxyoctanoyl-[acyl-carrier protein] <=> trans-Oct-2-enoyl-[acp] + H2O (R04537, EC 4.2.1.59). Catalysed by 3-hydroxyacyl-[acyl-carrier-protein] dehydratase: fabZ.
(12) trans-Oct-2-enoyl-[acp] <=> Octanoyl-[acp]. Octanoyl-[acp] + NAD+ <=> trans-Oct-2-enoyl-[acp] + NADH + H+ (R04958, EC 1.3.1.9). Catalysed by enoyl-[acyl-carrier protein] reductase I: fabI. Alternatively: Octanoyl-[acp] + NADP+ <=> trans-Oct-2-enoyl-[acp] + NADPH + H+ (R04959, EC 1.3.1.10). Catalysed by enoyl-[acyl-carrier protein] reductase I: fabI.
(13) Octanoyl-[acp] + Malonyl-[acyl-carrier protein] => 3-Oxodecanoyl-[acp]. Octanoyl-[acp] + Malonyl-[acyl-carrier protein] <=> 3-Oxodecanoyl-[acp] + CO2 + Acyl-carrier protein (R04960, EC 2.3.1.179). Catalysed by 3-oxoacyl-[acyl-carrier-protein] synthase II: fabF.
(14) 3-Oxodecanoyl-[acp] <=> (3R)-3-Hydroxydecanoyl-[acyl-carrier protein]. Reaction R04534.
(15) (3R)-3-Hydroxydecanoyl-[acyl-carrier protein] <=> trans-Dec-2-enoyl-[acp]. (3R)-3-Hydroxydecanoyl-[acyl-carrier protein] <=> trans-Dec-2-enoyl-[acp] + H2O (R04535, EC 4.2.1.59). Catalysed by 3-hydroxyacyl-[acyl-carrier-protein] dehydratase: fabZ.
(16) trans-Dec-2-enoyl-[acp] <=> Decanoyl-[acp]. Decanoyl-[acp] + NAD+ <=> trans-Dec-2-enoyl-[acp] + NADH + H+ (R04961, EC 1.3.1.9). Catalysed by enoyl-[acyl-carrier protein] reductase I: fabI. Alternatively: Decanoyl-[acp] + NADP+ <=> trans-Dec-2-enoyl-[acp] + NADPH + H+ (R04962, EC 1.3.1.10). Catalysed by enoyl-[acyl-carrier protein] reductase I: fabI.
(17) Decanoyl-[acp] + Malonyl-[acyl-carrier protein] => 3-Oxododecanoyl-[acp]. Decanoyl-[acp] + Malonyl-[acyl-carrier protein] <=> 3-Oxododecanoyl-[acp] + CO2 + Acyl-carrier protein (R04963, EC 2.3.1.179). Catalysed by 3-oxoacyl-[acyl-carrier-protein] synthase II: fabF.
(18) 3-Oxododecanoyl-[acp] <=> (3R)-3-Hydroxydodecanoyl-[acyl-carrier protein]. Reaction R04964.
(19) (3R)-3-Hydroxydodecanoyl-[acyl-carrier protein] <=> trans-Dodec-2-enoyl-[acp]. (3R)-3-Hydroxydodecanoyl-[acyl-carrier protein] <=> trans-Dodec-2-enoyl-[acp] + H2O (R04965, EC 4.2.1.59). Catalysed by 3-hydroxyacyl-[acyl-carrier-protein] dehydratase: fabZ.
(20) trans-Dodec-2-enoyl-[acp] <=> Dodecanoyl-[acyl-carrier protein]. Dodecanoyl-[acyl-carrier protein] + NAD+ <=> trans-Dodec-2-enoyl-[acp] + NADH + H+ (R04724, EC 1.3.1.9). Catalysed by enoyl-[acyl-carrier protein] reductase I: fabI. Alternatively: Dodecanoyl-[acyl-carrier protein] + NADP+ <=> trans-Dodec-2-enoyl-[acp] + NADPH + H+ (R04725, EC 1.3.1.10). Catalysed by enoyl-[acyl-carrier protein] reductase I: fabI.
(21) Dodecanoyl-[acyl-carrier protein] + Malonyl-[acyl-carrier protein] => 3-Oxotetradecanoyl-[acp]. Dodecanoyl-[acyl-carrier protein] + Malonyl-[acyl-carrier protein] <=> 3-Oxotetradecanoyl-[acp] + CO2 + Acyl-carrier protein (R04726, EC 2.3.1.179). Catalysed by 3-oxoacyl-[acyl-carrier-protein] synthase II: fabF.
(22) 3-Oxotetradecanoyl-[acp] <=> (3R)-3-Hydroxytetradecanoyl-[acyl-carrier protein]. Reaction R04566.
(23) (3R)-3-Hydroxytetradecanoyl-[acyl-carrier protein] <=> trans-Tetradec-2-enoyl-[acp]. (3R)-3-Hydroxytetradecanoyl-[acyl-carrier protein] <=> trans-Tetradec-2-enoyl-[acp] + H2O (R04568, EC 4.2.1.59). Catalysed by 3-hydroxyacyl-[acyl-carrier-protein] dehydratase: fabZ.
(24) trans-Tetradec-2-enoyl-[acp] <=> Tetradecanoyl-[acp]. Tetradecanoyl-[acp] + NAD+ <=> trans-Tetradec-2-enoyl-[acp] + NADH + H+ (R04966, EC 1.3.1.9). Catalysed by enoyl-[acyl-carrier protein] reductase I: fabI. Alternatively: Tetradecanoyl-[acp] + NADP+ <=> trans-Tetradec-2-enoyl-[acp] + NADPH + H+ (R04967, EC 1.3.1.10). Catalysed by enoyl-[acyl-carrier protein] reductase I: fabI.
(25) Tetradecanoyl-[acp] + Malonyl-[acyl-carrier protein] => 3-Oxohexadecanoyl-[acp]. Tetradecanoyl-[acp] + Malonyl-[acyl-carrier protein] <=> 3-Oxohexadecanoyl-[acp] + CO2 + Acyl-carrier protein (R04968, EC 2.3.1.179). Catalysed by 3-oxoacyl-[acyl-carrier-protein] synthase II: fabF.
(26) 3-Oxohexadecanoyl-[acp] <=> (3R)-3-Hydroxypalmitoyl-[acyl-carrier protein]. Reaction R04543.
(27) (3R)-3-Hydroxypalmitoyl-[acyl-carrier protein] <=> trans-Hexadec-2-enoyl-[acp]. (3R)-3-Hydroxypalmitoyl-[acyl-carrier protein] <=> trans-Hexadec-2-enoyl-[acp] + H2O (R04544, EC 4.2.1.59). Catalysed by 3-hydroxyacyl-[acyl-carrier-protein] dehydratase: fabZ.
(28) trans-Hexadec-2-enoyl-[acp] <=> Hexadecanoyl-[acp]. Hexadecanoyl-[acp] + NAD+ <=> trans-Hexadec-2-enoyl-[acp] + NADH + H+ (R04969, EC 1.3.1.9). Catalysed by enoyl-[acyl-carrier protein] reductase I: fabI. Alternatively: Hexadecanoyl-[acp] + NADP+ <=> trans-Hexadec-2-enoyl-[acp] + NADPH + H+ (R04970, EC 1.3.1.10). Catalysed by enoyl-[acyl-carrier protein] reductase I: fabI.

Further reactions:
  Acetyl-CoA <=> Malonyl-CoA. ATP + Acetyl-CoA + HCO3- <=> ADP + Orthophosphate + Malonyl-CoA (R00742, EC 6.4.1.2). Catalysed by acetyl-CoA carboxylase, biotin carboxylase subunit: accC (MID00_11100); acetyl-CoA carboxylase carboxyl transferase subunit alpha: MID00_02220; acetyl-CoA carboxylase carboxyl transferase subunit beta: accD (MID00_14225); acetyl-CoA carboxylase biotin carboxyl carrier protein: accB (MID00_11095).
  Hexadecanoic acid => Palmitoyl-CoA. ATP + Hexadecanoic acid + CoA <=> AMP + Palmitoyl-CoA + Diphosphate (R01280, EC 6.2.1.3). Catalysed by long-chain-fatty-acid---CoA ligase: MID00_03410, MID00_06945.
  Acyl-[acyl-carrier protein] + Malonyl-[acyl-carrier protein] => 3-Oxoacyl-[acyl-carrier protein]. Acyl-[acyl-carrier protein] + Malonyl-[acyl-carrier protein] <=> 3-Oxoacyl-[acyl-carrier protein] + CO2 + Acyl-carrier protein (R02768, EC 2.3.1.179). Catalysed by 3-oxoacyl-[acyl-carrier-protein] synthase II: fabF.
  (3R)-3-Hydroxyacyl-[acyl-carrier protein] <=> trans-2,3-Dehydroacyl-[acyl-carrier protein]. (3R)-3-Hydroxyacyl-[acyl-carrier protein] <=> trans-2,3-Dehydroacyl-[acyl-carrier protein] + H2O (R10208, EC 4.2.1.59). Catalysed by 3-hydroxyacyl-[acyl-carrier-protein] dehydratase: fabZ.
  trans-2,3-Dehydroacyl-[acyl-carrier protein] <=> Acyl-[acyl-carrier protein]. Acyl-[acyl-carrier protein] + NAD+ <=> trans-2,3-Dehydroacyl-[acyl-carrier protein] + NADH + H+ (R01403, EC 1.3.1.9). Catalysed by enoyl-[acyl-carrier protein] reductase I: fabI.
  trans-2,3-Dehydroacyl-[acyl-carrier protein] <=> Acyl-[acyl-carrier protein]. Acyl-[acyl-carrier protein] + NADP+ <=> trans-2,3-Dehydroacyl-[acyl-carrier protein] + NADPH + H+ (R01404, EC 1.3.1.10). Catalysed by enoyl-[acyl-carrier protein] reductase I: fabI.
  Hexadecanoyl-[acp] + Malonyl-[acyl-carrier protein] => 3-Oxostearoyl-[acp]. Hexadecanoyl-[acp] + Malonyl-[acyl-carrier protein] <=> 3-Oxostearoyl-[acp] + Acyl-carrier protein + CO2 (R07762, EC 2.3.1.179). Catalysed by 3-oxoacyl-[acyl-carrier-protein] synthase II: fabF.
  (3R)-3-Hydroxyoctadecanoyl-[acyl-carrier protein] <=> (2E)-Octadecenoyl-[acp]. (3R)-3-Hydroxyoctadecanoyl-[acyl-carrier protein] <=> (2E)-Octadecenoyl-[acp] + H2O (R07764, EC 2.3.1.-, 4.2.1.-). Catalysed by 3-hydroxyacyl-[acyl-carrier-protein] dehydratase: fabZ.
  (2E)-Octadecenoyl-[acp] <=> Octadecanoyl-[acyl-carrier protein]. (2E)-Octadecenoyl-[acp] + NADH + H+ <=> Octadecanoyl-[acyl-carrier protein] + NAD+ (R07765, EC 1.3.1.9). Catalysed by enoyl-[acyl-carrier protein] reductase I: fabI.
  Long-chain fatty acid => Long-chain acyl-CoA. ATP + Long-chain fatty acid + CoA <=> AMP + Diphosphate + Long-chain acyl-CoA (R00390, EC 6.2.1.3). Catalysed by long-chain-fatty-acid---CoA ligase: MID00_03410, MID00_06945.

Modules complete in this genome:
  beta-Oxidation, acyl-CoA synthesis (M00086)
  Fatty acid biosynthesis, elongation (M00083)
